EMBL GEMs Perlucidibaca aquatica BK296: Lipopolysaccharide Biosynthesis / Recycling
Organism: Perlucidibaca aquatica BK296
19 reactions and 14 genes.
The model file names no subsystems; reactions are grouped by the subsystem or pathway that their identifiers have in BiGG, VMH, KEGG or MetaCyc, so a group may be only a fragment of its pathway.

reaction | equation | compartment | EC | gene rule | PMID
3-deoxy -D-manno-octulosonic -acid 8-phosphate synthase | D-Arabinose 5-phosphate + H2O + Phosphoenolpyruvate -> 3-Deoxy-D-manno-octulosonate 8-phosphate + Phosphate | cytosol | 2.5.1.55 | WP_068860230.1 | -
3-deoxy-manno-octulosonate-8-phosphatase | H2O + 3-Deoxy-D-manno-octulosonate 8-phosphate -> 3-Deoxy-D-manno-2-octulosonate + Phosphate | cytosol | 3.1.3.45 | WP_068860346.1 | -
3-deoxy-manno-octulosonate cytidylyltransferase | CTP + 3-Deoxy-D-manno-2-octulosonate -> CMP-3-deoxy-D-manno-octulosonate + Diphosphate | cytosol | 2.7.7.38 | WP_068860008.1 | -
3-deoxy-D-manno-octulosonic acid transferase | CMP-3-deoxy-D-manno-octulosonate + 2,3,2'3'-Tetrakis(beta-hydroxymyristoyl)-D-glucosaminyl-1,6-beta-D-glucosamine 1,4'-bisphosphate -> CMP + H+ + KDO-lipid IV(A) | cytosol | 2.4.99.12 | WP_068858021.1 | -
3-deoxy-D-manno-octulosonic acid transferase | CMP-3-deoxy-D-manno-octulosonate + KDO-lipid IV(A) -> CMP + H+ + KDO(2)-lipid IV(A) | cytosol | 2.4.99.13 | WP_068858021.1 | -
Endotoxin Synthesis (lauroyl transferase) | Dodecanoyl-ACP (n-C12:0ACP) + KDO(2)-lipid IV(A) -> Acyl carrier protein + KDO(2)-lipid IV(A) with laurate | cytosol | 2.3.1.241 | WP_068858020.1 | -
UDP-N-acetylglucosamine acyltransferase | (R)-3-Hydroxytetradecanoyl-[acyl-carrier protein] + UDP-N-acetyl-D-glucosamine <-> Acyl carrier protein + UDP-3-O-(3-hydroxytetradecanoyl)-N-acetylglucosamine | cytosol | 2.3.1.129 | WP_068859786.1 or (WP_022956365.1 and WP_068859786.1) | -
UDP-3-O-acetylglucosamine deacetylase | H2O + UDP-3-O-(3-hydroxytetradecanoyl)-N-acetylglucosamine -> Acetate + UDP-3-O-(3-hydroxytetradecanoyl)-D-glucosamine | cytosol | 3.5.1.108 | WP_068858204.1 | -
UDP-3-O-(3-hydroxymyristoyl)glucosamine acyltransferase | (R)-3-Hydroxytetradecanoyl-[acyl-carrier protein] + UDP-3-O-(3-hydroxytetradecanoyl)-D-glucosamine -> Acyl carrier protein + H+ + UDP-2,3-bis(3-hydroxytetradecanoyl)glucosamine | cytosol | 2.3.1.191 | WP_068859790.1 | -
Lipid A disaccaride synthase | 2,3-Bis(3-hydroxytetradecanoyl)-beta-D-glucosaminyl 1-phosphate + UDP-2,3-bis(3-hydroxytetradecanoyl)glucosamine -> H+ + Lipid A Disaccharide + UDP | cytosol | 2.4.1.182 | WP_068859784.1 | -
Tetraacyldisaccharide 4'kinase | ATP + Lipid A Disaccharide -> ADP + H+ + 2,3,2'3'-Tetrakis(beta-hydroxymyristoyl)-D-glucosaminyl-1,6-beta-D-glucosamine 1,4'-bisphosphate | cytosol | 2.7.1.130 | WP_068860010.1 | -
UDP-sugar hydrolase | H2O + UDP-2,3-bis(3-hydroxytetradecanoyl)glucosamine -> 2 H+ + 2,3-Bis(3-hydroxytetradecanoyl)-beta-D-glucosaminyl 1-phosphate + UMP | cytosol | 3.6.1.54 | WP_068859497.1 | -
Endotoxin Synthesis (myristoyl transferase) | KDO(2)-lipid IV(A) with laurate + Myristoyl-ACP (n-C14:0ACP) -> Acyl carrier protein + KDO(2)-lipid (A) | cytosol | 2.3.1.243 | - | -
Lipid A transport via ABC system (periplasm) | ATP [cytosol] + H2O [cytosol] + KDO(2)-lipid (A) [cytosol] -> ADP [cytosol] + H+ [cytosol] + Phosphate [cytosol] + KDO(2)-lipid (A) [periplasm] | several | - | WP_068859974.1 or WP_068860752.1 | -
Lipid A transport via vector (periplasm to extracellular) | KDO(2)-lipid (A) [periplasm] -> KDO(2)-lipid (A) [extracellular space] | several | - | - | -
Endotoxin Synthesis (palmitoleoyl ACP) | Cis-hexadec-9-enoyl-[acyl-carrier protein] (n-C16:1) + KDO(2)-lipid IV(A) -> Acyl carrier protein + KDO(2)-lipid IV(A) with palmitoleoyl | cytosol | - | WP_068858020.1 | -
Endotoxin Synthesis (myristoyl transferase) | KDO(2)-lipid IV(A) with palmitoleoyl + Myristoyl-ACP (n-C14:0ACP) -> Acyl carrier protein + Cold adapted KDO(2)-lipid (A) | cytosol | - | - | -
Lipid (cold) A transport via ABC system (periplasm) | ATP [cytosol] + H2O [cytosol] + Cold adapted KDO(2)-lipid (A) [cytosol] -> ADP [cytosol] + H+ [cytosol] + Phosphate [cytosol] + Cold adapted KDO(2)-lipid (A) [periplasm] | several | - | WP_068860752.1 | -
Cold lipid A transport via vector (periplasm to extracellular) | Cold adapted KDO(2)-lipid (A) [periplasm] -> Cold adapted KDO(2)-lipid (A) [extracellular space] | several | - | - | -